# Biotin metabolism - Frateuria edaphi
KEGG pathway fed00780
Organism: Frateuria edaphi (Prokaryotes > Bacteria > other Gammaproteobacteria > Frateuria)
Genes are placed on KEGG's reference pathway by orthology. The organism may not use every step.
Class: Metabolism > Metabolism of cofactors and vitamins

## Pimeloyl-ACP biosynthesis, BioC-BioH pathway, malonyl-ACP => pimeloyl-ACP (module M00572, complete in this genome)
1) Malonyl-[acyl-carrier protein] => Malonyl-[acp] methyl ester. S-Adenosyl-L-methionine + Malonyl-[acyl-carrier protein] <=> S-Adenosyl-L-homocysteine + Malonyl-[acp] methyl ester (R09543, EC 2.1.1.197). Catalysed by malonyl-CoA O-methyltransferase: LQ772_14825, bioC (LQ772_16240).
2) Malonyl-[acp] methyl ester => 3-Ketoglutaryl-[acp] methyl ester. Malonyl-[acp] methyl ester + Malonyl-[acyl-carrier protein] <=> 3-Ketoglutaryl-[acp] methyl ester + CO2 + Acyl-carrier protein (R10115, EC 2.3.1.179, 2.3.1.41). Catalysed by 3-oxoacyl-[acyl-carrier-protein] synthase I: fabB (LQ772_08290), LQ772_15735; 3-oxoacyl-[acyl-carrier-protein] synthase II: fabF (LQ772_10010).
3) 3-Ketoglutaryl-[acp] methyl ester => 3-Hydroxyglutaryl-[acp] methyl ester. 3-Ketoglutaryl-[acp] methyl ester + NADPH + H+ <=> 3-Hydroxyglutaryl-[acp] methyl ester + NADP+ (R10116, EC 1.1.1.100). Catalysed by 3-oxoacyl-[acyl-carrier protein] reductase: fabG (LQ772_00340), LQ772_09695, fabG (LQ772_10020), LQ772_10965.
4) 3-Hydroxyglutaryl-[acp] methyl ester => Enoylglutaryl-[acp] methyl ester. 3-Hydroxyglutaryl-[acp] methyl ester <=> Enoylglutaryl-[acp] methyl ester + H2O (R10117, EC 4.2.1.59). Catalysed by 3-hydroxyacyl-[acyl-carrier-protein] dehydratase: fabZ (LQ772_12745).
5) Enoylglutaryl-[acp] methyl ester => Glutaryl-[acp] methyl ester. Enoylglutaryl-[acp] methyl ester + NADPH + H+ <=> Glutaryl-[acp] methyl ester + NADP+ (R10118, EC 1.3.1.10). Catalysed by enoyl-[acyl-carrier protein] reductase I: LQ772_07505.
6) Glutaryl-[acp] methyl ester => 3-Ketopimeloyl-[acp] methyl ester. Glutaryl-[acp] methyl ester + Malonyl-[acyl-carrier protein] <=> 3-Ketopimeloyl-[acp] methyl ester + CO2 + Acyl-carrier protein (R10119, EC 2.3.1.179, 2.3.1.41). Catalysed by 3-oxoacyl-[acyl-carrier-protein] synthase I: fabB, LQ772_15735; 3-oxoacyl-[acyl-carrier-protein] synthase II: fabF.
7) 3-Ketopimeloyl-[acp] methyl ester => 3-Hydroxypimeloyl-[acp] methyl ester. 3-Ketopimeloyl-[acp] methyl ester + NADPH + H+ <=> 3-Hydroxypimeloyl-[acp] methyl ester + NADP+ (R10120, EC 1.1.1.100). Catalysed by 3-oxoacyl-[acyl-carrier protein] reductase: fabG, LQ772_09695, LQ772_10965.
8) 3-Hydroxypimeloyl-[acp] methyl ester => Enoylpimeloyl-[acp] methyl ester. 3-Hydroxypimeloyl-[acp] methyl ester <=> Enoylpimeloyl-[acp] methyl ester + H2O (R10121, EC 4.2.1.59). Catalysed by 3-hydroxyacyl-[acyl-carrier-protein] dehydratase: fabZ.
9) Enoylpimeloyl-[acp] methyl ester => Pimeloyl-[acyl-carrier protein] methyl ester. Enoylpimeloyl-[acp] methyl ester + NADPH + H+ <=> Pimeloyl-[acyl-carrier protein] methyl ester + NADP+ (R10122, EC 1.3.1.10). Catalysed by enoyl-[acyl-carrier protein] reductase I: LQ772_07505.
10) Pimeloyl-[acyl-carrier protein] methyl ester => Pimeloyl-[acyl-carrier protein]. Pimeloyl-[acyl-carrier protein] methyl ester + H2O <=> Pimeloyl-[acyl-carrier protein] + Methanol (R09725, EC 3.1.1.85). Catalysed by pimeloyl-[acyl-carrier protein] methyl ester esterase: bioH (LQ772_16235).

## Biotin biosynthesis, pimeloyl-ACP/CoA => biotin (module M00123, complete in this genome)
1) Pimeloyl-[acyl-carrier protein] => 8-Amino-7-oxononanoate. Pimeloyl-[acyl-carrier protein] + L-Alanine <=> 8-Amino-7-oxononanoate + Acyl-carrier protein + CO2 (R10124, EC 2.3.1.47). Catalysed by 8-amino-7-oxononanoate synthase: bioF (LQ772_16225).
2) New starting compound: Pimeloyl-CoA => 8-Amino-7-oxononanoate. Pimeloyl-CoA + L-Alanine <=> 8-Amino-7-oxononanoate + CoA + CO2 (R03210, EC 2.3.1.47). Catalysed by 8-amino-7-oxononanoate synthase: bioF.
3) 8-Amino-7-oxononanoate => 7,8-Diaminononanoate. S-Adenosyl-L-methionine + 8-Amino-7-oxononanoate <=> S-Adenosyl-4-methylthio-2-oxobutanoate + 7,8-Diaminononanoate (R03231, EC 2.6.1.62). Catalysed by adenosylmethionine---8-amino-7-oxononanoate aminotransferase: LQ772_04310.
4) 7,8-Diaminononanoate => Dethiobiotin. ATP + 7,8-Diaminononanoate + CO2 <=> ADP + Orthophosphate + Dethiobiotin (R03182, EC 6.3.3.3). Catalysed by dethiobiotin synthetase: bioD (LQ772_00690).
5) Dethiobiotin => Biotin. Dethiobiotin + Sulfur donor + 2 S-Adenosyl-L-methionine + 2 e- + 2 H+ <=> Biotin + 2 L-Methionine + 2 5'-Deoxyadenosine (R01078, EC 2.8.1.6). Catalysed by biotin synthase: bioB (LQ772_16220).

## Further reactions
- 8-Amino-7-(carboxyamino)nonanoate => Dethiobiotin. 8-Amino-7-(carboxyamino)nonanoate + ATP <=> Dethiobiotin + ADP + Orthophosphate (R12934, EC 6.3.3.3). Catalysed by dethiobiotin synthetase: bioD.
- Biotin => Biotinyl-5'-AMP. ATP + Biotin <=> Diphosphate + Biotinyl-5'-AMP (R01074, EC 6.3.4.15). Catalysed by BirA family transcriptional regulator, biotin operon repressor / biotin---[acetyl-CoA-carboxylase] ligase: LQ772_13930.
- Biotinyl-5'-AMP => Holo-[carboxylase]. Biotinyl-5'-AMP + Apo-[carboxylase] <=> AMP + Holo-[carboxylase] (R05145, EC 6.3.4.15). Catalysed by BirA family transcriptional regulator, biotin operon repressor / biotin---[acetyl-CoA-carboxylase] ligase: LQ772_13930.

## Modules complete in this genome
- Biotin biosynthesis, pimeloyl-ACP/CoA => biotin (M00123)
- Pimeloyl-ACP biosynthesis, BioC-BioH pathway, malonyl-ACP => pimeloyl-ACP (M00572)
